Predicted complex KCNA4-ZFP64
Organism: Homo sapiens
Complex Portal accession: CPX-20497

Components:
1. KCNA4 (Potassium voltage-gated channel subfamily A member 4, UniProt P22459)
2. ZFP64 (Zinc finger protein 64, UniProt Q9NTW7)

hu.MAP: huMAP3_11673.1
Evidence: machine learning method evidence used in automatic assertion (ECO:0008004)